AMP biosynthesis via salvage pathway in Sporosarcina globispora

Class: Purine metabolism. Proteins placed by automatic annotation (unreviewed entries).

Sub-pathway: AMP from ADP
Step 1 of 1: adenylate kinase (EC 2.7.4.3). Genes: adk (AF332_02450, A0A0M0G7B7)
  AMP + ATP = 2 ADP [RHEA:12973]

Sub-pathway: AMP from adenine
Step 1 of 1: adenine phosphoribosyltransferase (EC 2.4.2.7). Genes: apt (AF332_08980, A0A0M0GBM9)
  AMP + diphosphate = 5-phospho-alpha-D-ribose 1-diphosphate + adenine [RHEA:16609]
